# Glucosinolate biosynthesis - Mercurialis annua (annual mercury)
KEGG pathway mean00966
Organism: Mercurialis annua (annual mercury) (Eukaryotes > Plants > Eudicots > Spurge family)
Genes are placed on KEGG's reference pathway by orthology. The organism may not use every step.
Only part of this genome's gene assignments is listed here.
Class: Metabolism > Biosynthesis of other secondary metabolites

Glucosinolates are biologically active secondary metabolites found in Brassicaceae (mustard family) and related families.These compounds are genetically variable within plant species and used as natural pesticides, such as against insect herbivores. All glucosinolates share a common structure consisting of a beta-thioglucose moiety, a sulfonated oxime moiety, and a variable aglycone side chain derived from an alpha-amino acid. Genes encoding glucosinolate biosynthetic enzymes have been identified in Arabidopsis thaliana by genetic polymorphisms and loss-of-function mutations. This map shows examples of side chain elongation in methionine-derived glucosinolates and the core pathway for biosynthesis of glucosinolates from amino acids.

Reactions
* L-Leucine <=> 4-Methyl-2-oxopentanoate. L-Leucine + 2-Oxoglutarate <=> 4-Methyl-2-oxopentanoate + L-Glutamate (R01090, EC 2.6.1.42). Catalysed by branched-chain amino acid aminotransferase: 126656645, 126660204, 126662981, 126667158, 126669922, 130014454.
* L-Valine <=> 3-Methyl-2-oxobutanoic acid. L-Valine + 2-Oxoglutarate <=> 3-Methyl-2-oxobutanoic acid + L-Glutamate (R01214, EC 2.6.1.42). Catalysed by branched-chain amino acid aminotransferase: 126656645, 126660204, 126662981, 126667158, 126669922, 130014454.
* L-Isoleucine <=> (S)-3-Methyl-2-oxopentanoic acid. L-Isoleucine + 2-Oxoglutarate <=> (S)-3-Methyl-2-oxopentanoic acid + L-Glutamate (R02199, EC 2.6.1.42). Catalysed by branched-chain amino acid aminotransferase: 126656645, 126660204, 126662981, 126667158, 126669922, 130014454.
* Indolylmethylthiohydroximate => Indolylmethyl-desulfoglucosinolate. Indolylmethylthiohydroximate + UDP-glucose <=> Indolylmethyl-desulfoglucosinolate + UDP (R08164, EC 2.4.1.195). Catalysed by N-hydroxythioamide S-beta-glucosyltransferase: 126686204.
* 2-(2'-Methylthio)ethylmalic acid <=> 3-(2'-Methylthio)ethylmalic acid (R08620, EC 4.2.1.170). Catalysed by 3-isopropylmalate/(R)-2-methylmalate dehydratase large subunit: 126668050, 126676164.
* 2-Oxo-5-methylthiopentanoic acid <=> Homomethionine. 2-Oxo-5-methylthiopentanoic acid + L-Amino acid <=> Homomethionine + 2-Oxo acid (R08622, EC 2.6.1.-). Catalysed by branched-chain amino acid aminotransferase: 126656645, 126660204, 126662981, 126667158, 126669922, 130014454.
* 4-Methylthiobutylthiohydroximate => 3-Methylthiopropyl-desulfoglucosinolate. 4-Methylthiobutylthiohydroximate + UDP-glucose <=> 3-Methylthiopropyl-desulfoglucosinolate + UDP (R08668, EC 2.4.1.195). Catalysed by N-hydroxythioamide S-beta-glucosyltransferase: 126686204.
* 3-Methylthiopropyl-desulfoglucosinolate => Glucoiberverin. 3-Methylthiopropyl-desulfoglucosinolate + 3'-Phosphoadenylyl sulfate <=> Glucoiberverin + Adenosine 3',5'-bisphosphate (R08669, EC 2.8.2.-). Catalysed by aliphatic desulfoglucosinolate sulfotransferase: 126681667.
* 2-(3'-Methylthio)propylmalic acid <=> 3-(3'-Methylthio)propylmalic acid (R08624, EC 4.2.1.170). Catalysed by 3-isopropylmalate/(R)-2-methylmalate dehydratase large subunit: 126668050, 126676164.
* 2-Oxo-6-methylthiohexanoic acid <=> Dihomomethionine. 2-Oxo-6-methylthiohexanoic acid + L-Amino acid <=> Dihomomethionine + 2-Oxo acid (R08626, EC 2.6.1.-). Catalysed by branched-chain amino acid aminotransferase: 126656645, 126660204, 126662981, 126667158, 126669922, 130014454.
* 2-(4'-Methylthio)butylmalic acid <=> 3-(4'-Methylthio)butylmalic acid (R08628, EC 4.2.1.170). Catalysed by 3-isopropylmalate/(R)-2-methylmalate dehydratase large subunit: 126668050, 126676164.
* 2-(5'-Methylthio)pentylmalic acid <=> 3-(5'-Methylthio)pentylmalic acid (R08634, EC 4.2.1.170). Catalysed by 3-isopropylmalate/(R)-2-methylmalate dehydratase large subunit: 126668050, 126676164.
* 2-(6'-Methylthio)hexylmalic acid <=> 3-(6'-Methylthio)hexylmalic acid (R08641, EC 4.2.1.170). Catalysed by 3-isopropylmalate/(R)-2-methylmalate dehydratase large subunit: 126668050, 126676164.
* 2-(7'-Methylthio)heptylmalic acid <=> 3-(7'-Methylthio)heptylmalic acid (R08645, EC 4.2.1.170). Catalysed by 3-isopropylmalate/(R)-2-methylmalate dehydratase large subunit: 126668050, 126676164.
* L-Valine => (E)-2-Methylpropanal oxime. L-Valine + 2 Oxygen + 2 [Reduced NADPH---hemoprotein reductase] <=> (E)-2-Methylpropanal oxime + 2 [Oxidized NADPH---hemoprotein reductase] + CO2 + 3 H2O (R08663, EC 1.14.14.38). Catalysed by valine N-monooxygenase: 126653752, 126653753, 126687469.
* 4-Methylthiobutyl-desulfoglucosinolate => Glucoerucin. 4-Methylthiobutyl-desulfoglucosinolate + 3'-Phosphoadenylyl sulfate <=> Glucoerucin + Adenosine 3',5'-bisphosphate (R08671, EC 2.8.2.-). Catalysed by aliphatic desulfoglucosinolate sulfotransferase: 126681667.
* Phenylacetothiohydroximate => Benzyl-desulfoglucosinolate. UDP-glucose + Phenylacetothiohydroximate <=> UDP + Desulfoglucotropeolin (R03213, EC 2.4.1.195). Catalysed by N-hydroxythioamide S-beta-glucosyltransferase: 126686204.
* 7-Methylthioheptyl-desulfoglucosinolate => 7-Methylthioheptyl glucosinolate. 3'-Phosphoadenylyl sulfate + 7-Methylthioheptyl-desulfoglucosinolate <=> Adenosine 3',5'-bisphosphate + 7-Methylthioheptyl glucosinolate (R11887, EC 2.8.2.38). Catalysed by aliphatic desulfoglucosinolate sulfotransferase: 126681667.
* 8-Methylthiooctyl-desulfoglucosinolate => 8-Methylthiooctyl glucosinolate. 3'-Phosphoadenylyl sulfate + 8-Methylthiooctyl-desulfoglucosinolate <=> Adenosine 3',5'-bisphosphate + 8-Methylthiooctyl glucosinolate (R11888, EC 2.8.2.38). Catalysed by aliphatic desulfoglucosinolate sulfotransferase: 126681667.
* Links S-Glutathione-thiohydroximate and S-Cysteinylglycine-thiohydroximate. S-Glutathione-thiohydroximate + H2O <=> S-Cysteinylglycine-thiohydroximate + L-Glutamate (R13769, EC 3.4.19.16). Catalysed by glucosinolate gamma-glutamyl hydrolase: 126660031, 126664716.
